Glutamate degradation

Organism: Cajanus cajan
Source: Plant Reactome R-CCA-1119458; GO: GABA shunt (GO:0006540)

Inferred computationally, by protein orthology, from the curated rice pathway; names of forms and residue numbers follow that pathway's proteins.

Part of: Amino acid catabolism

Steps in order:

Step 1. Formation of succinic semialdehyde
Inputs: GABA + PYR
Outputs: L-Ala + SUCCSA
Takes place in: mitochondrial matrix
Catalysed by: C.cajan_21055 [mitochondrion], 4-aminobutyrate:pyruvate transaminase activity (EC 2.6.1.96)
Where:
  GABA = gamma-aminobutyric acid zwitterion
  PYR = pyruvate
  L-Ala = L-alanine zwitterion
  SUCCSA = 4-oxobutanoate
Leads to: step 2

Step 2. Formation of succinate
Inputs: H2O + NAD+ [mitochondrial matrix] + SUCCSA [mitochondrial matrix]
Outputs: SUCCA [mitochondrial matrix] + NADH [mitochondrial matrix]
Catalysed by: C.cajan_14057 [mitochondrion], succinate-semialdehyde dehydrogenase (NAD+) activity (EC 1.2.1.24)
Where:
  SUCCA = succinate(2-)

Participating genes (2): C.cajan_14057, C.cajan_21055